Pentose phosphate pathway in unclassified Alistipes (metagenomic species pangenome msp_0335)
Subsystem of Gut microbiome atlas model msp_0335, a genome-scale metabolic model of unclassified Alistipes (metagenomic species pangenome msp_0335). It holds 15 reactions.
The model file names no subsystems; reactions are grouped by the subsystem or pathway that their identifiers have in BiGG, VMH, KEGG or MetaCyc, so a group may be only a fragment of its pathway.

reaction | equation | compartment | EC | gene rule | PMID
rxn00772: ATP:D-ribose 5-phosphotransferase | ATP + D-Ribose -> ADP + ribose-5-phosphate | cytosol | 2.7.1.15 | - | -
rxn00770: ATP:D-ribose-5-phosphate pyrophosphotransferase | ATP + ribose-5-phosphate -> AMP + PRPP | cytosol | 2.7.6.1 | - | -
rxn00777: D-Ribose-5-phosphate ketol-isomerase | ribose-5-phosphate <-> D-Ribulose5-phosphate | cytosol | 5.3.1.6 | - | -
rxn01116: D-Ribulose-5-phosphate 3-epimerase | D-Ribulose5-phosphate <-> D-Xylulose5-phosphate | cytosol | 5.1.3.1 | - | -
rxn00778: D-Ribose 1,5-phosphomutase | Ribose 1-phosphate <-> ribose-5-phosphate | cytosol | 5.4.2.2, 5.4.2.7 | - | -
rxn00784: 2-Deoxy-D-ribose-5-phosphate acetaldehyde-lyase | deoxyribose-5-phosphate <-> Acetaldehyde + Glyceraldehyde3-phosphate | cytosol | 4.1.2.4 | - | -
rxn01200: Sedoheptulose-7-phosphate:D-glyceraldehyde-3-phosphate | Glyceraldehyde3-phosphate + Sedoheptulose7-phosphate -> ribose-5-phosphate + D-Xylulose5-phosphate | cytosol | 2.2.1.1 | - | -
rxn01333: Sedoheptulose-7-phosphate:D-glyceraldehyde-3-phosphate | Glyceraldehyde3-phosphate + Sedoheptulose7-phosphate <-> D-fructose-6-phosphate + D-Erythrose4-phosphate | cytosol | 2.2.1.2 | - | -
rxn03884: 2-dehydro-3-deoxy-D-gluconate-6-phosphate | 2-Keto-3-deoxy-6-phosphogluconate <-> Pyruvate + Glyceraldehyde3-phosphate | cytosol | 4.1.2.14 | - | -
rxn01108: beta-D-Glucose:NAD+ 1-oxoreductase | NAD + beta-D-Glucose <-> NADH + H+ + Gluconolactone | cytosol | 1.1.1.47 | - | -
rxn01107: D-Glucono-1,5-lactone lactonohydrolase | H2O + Gluconolactone -> H+ + GLCN | cytosol | 3.1.1.17 | - | -
rxn01109: beta-D-Glucose:NADP+ 1-oxoreductase | NADP + beta-D-Glucose <-> NADPH + H+ + Gluconolactone | cytosol | 1.1.1.47 | - | -
rxn01123: ATP:2-dehydro-3-deoxy-D-gluconate 6-phosphotransferase | ATP + 2-keto-3-deoxygluconate -> ADP + 2-Keto-3-deoxy-6-phosphogluconate | cytosol | 2.7.1.45 | - | -
rxn01987: Deoxyribokinase | ADP + deoxyribose-5-phosphate <-> ATP + Thyminose | cytosol | 2.7.1.15 | - | -
rxn07122: D-glucose:ubiquinone oxidoreductase | D-Glucose + Q -> Gluconolactone + QH2 | cytosol | 1.1.5.2 | - | -